Organism: Xenorhabdus beddingii. Proteins placed by automatic annotation (unreviewed entries).

Member: enoyl-[acyl-carrier-protein] reductase (NADH) (EC 1.3.1.9). Genes: Xbed_01203 (A0A1Y2SPL5)
  a 2,3-saturated acyl-[ACP] + NAD(+) = a (2E)-enoyl-[ACP] + NADH + H(+) [RHEA:10240]
Member: beta-ketoacyl-[acyl-carrier-protein] synthase III (EC 2.3.1.180). Genes: fabH (Xbed_02164, A0A1Y2SPT2)
  malonyl-[ACP] + acetyl-CoA + H(+) = 3-oxobutanoyl-[ACP] + CO2 + CoA [RHEA:12080]
Member: 3-hydroxyacyl-[acyl-carrier-protein] dehydratase (EC 4.2.1.59); trans-2-decenoyl-[acyl-carrier-protein] isomerase (EC 5.3.3.14). Genes: fabA (Xbed_00444, A0A1Y2SUR7)
  a (3R)-hydroxyacyl-[ACP] = a (2E)-enoyl-[ACP] + H2O [RHEA:13097]
  (3R)-hydroxydecanoyl-[ACP] = (2E)-decenoyl-[ACP] + H2O [RHEA:41860]
  (2E)-decenoyl-[ACP] = (3Z)-decenoyl-[ACP] [RHEA:23568]
Member: 3-oxoacyl-[acyl-carrier-protein] reductase (EC 1.1.1.100). Genes: Xbed_02166 (A0A1Y2SNV5)
  a (3R)-hydroxyacyl-[ACP] + NADP(+) = a 3-oxoacyl-[ACP] + NADPH + H(+) [RHEA:17397]
Member: beta-ketoacyl-[acyl-carrier-protein] synthase I (EC 2.3.1.41). Genes: Xbed_01467 (A0A1Y2SP06)
  a fatty acyl-[ACP] + malonyl-[ACP] + H(+) = a 3-oxoacyl-[ACP] + holo-[ACP] + CO2 [RHEA:22836]
  (3Z)-decenoyl-[ACP] + malonyl-[ACP] + H(+) = 3-oxo-(5Z)-dodecenoyl-[ACP] + holo-[ACP] + CO2 [RHEA:54940]
Member: beta-ketoacyl-[acyl-carrier-protein] synthase I (EC 2.3.1.41); beta-ketoacyl-[acyl-carrier-protein] synthase II (EC 2.3.1.179). Genes: Xbed_02168 (A0A1Y2SLL6)
  a fatty acyl-[ACP] + malonyl-[ACP] + H(+) = a 3-oxoacyl-[ACP] + holo-[ACP] + CO2 [RHEA:22836]
  (9Z)-hexadecenoyl-[ACP] + malonyl-[ACP] + H(+) = 3-oxo-(11Z)-octadecenoyl-[ACP] + holo-[ACP] + CO2 [RHEA:55040]
Member: [acyl-carrier-protein] S-malonyltransferase (EC 2.3.1.39). Genes: Xbed_02165 (A0A1Y2SNG0)
  holo-[ACP] + malonyl-CoA = malonyl-[ACP] + CoA [RHEA:41792]
Other members. Genes: acpP (Xbed_02167, A0A1Y2SM76), Xbed_01637 (A0A1Y2SMD0), acpP (Xbed_01625, A0A1Y2SMH6), Xbed_01634 (A0A1Y2SMV6), Xbed_02476 (A0A1Y2SNI2), Xbed_01037 (A0A1Y2SPE6), Xbed_00302 (A0A1Y2SUK1)

Pathway: fatty acid biosynthesis (lipid metabolism) in Xenorhabdus beddingii.
